Phosphatidylglycerol biosynthesis in Pyruvatibacter mobilis

Class: Phospholipid metabolism. Proteins placed by automatic annotation (unreviewed entries).

Sub-pathway: phosphatidylglycerol from CDP-diacylglycerol
Step 2 of 2: phosphatidylglycerophosphatase (EC 3.1.3.27). Genes: GTQ45_10240 (A0A845QD65)
  a 1,2-diacyl-sn-glycero-3-phospho-(1'-sn-glycero-3'-phosphate) + H2O = a 1,2-diacyl-sn-glycero-3-phospho-(1'-sn-glycerol) + phosphate [RHEA:33751]
